Organism: Sus scrofa

Receptors in cell-cell communication lists:
- KLRK1 (NKG2-D type II integral membrane protein): listed by ConnectomeDB2025; inferred from the human pair; PMID 10894171

Ligand: RAE1
Protein name: mRNA export factor